One subsystem of AGORA2 Synergistes jonesii 78 1, a genome-scale metabolic model of Synergistes jonesii 78 1, version 2.01: 10 reactions and 9 genes.

1. adenylsuccinate lyase, EC 4.3.2.2
   N6-(1,2-Dicarboxyethyl)-AMP <=> AMP + Fumarate  (cytosol)
   Genes: purB

2. adenylosuccinate lyase, EC 4.3.2.2
   (S)-2-[5-Amino-1-(5-phospho-D-ribosyl)imidazole-4-carboxamido]succinate <=> 5-Amino-1-(5-Phospho-D-ribosyl)imidazole-4-carboxamide + Fumarate  (cytosol)
   Genes: purB

3. Phosphoribosylaminoimidazolecarboxamide Formyltransferase, EC 2.1.2.3
   10-Formyltetrahydrofolate + 5-Amino-1-(5-Phospho-D-ribosyl)imidazole-4-carboxamide <=> 5-Formamido-1-(5-phospho-D-ribosyl)imidazole-4-carboxamide + 5,6,7,8-Tetrahydrofolate  (cytosol)
   Genes: purH and purH

4. IMP Cyclohydrolase, EC 2.1.2.3, 3.5.4.10
   H2O + IMP <=> 5-Formamido-1-(5-phospho-D-ribosyl)imidazole-4-carboxamide  (cytosol)
   Genes: purH and purH

5. Glutamine Phosphoribosyldiphosphate Amidotransferase, EC 2.4.2.14
   L-glutamine + H2O + 5-Phospho-alpha-D-ribose 1-diphosphate => L-glutamate + Diphosphate + 5-Phospho-beta-D-ribosylamine  (cytosol)
   Genes: purF or purF

6. phosphoribosylglycinamide synthetase, EC 6.3.4.13
   ATP + Glycine + 5-Phospho-beta-D-ribosylamine => ADP + N1-(5-Phospho-D-ribosyl)glycinamide + H+ + phosphate  (cytosol)
   Genes: purD

7. Phosphoribosylformylglycinamidine Synthase, EC 6.3.5.3
   ATP + N2-Formyl-N1-(5-phospho-D-ribosyl)glycinamide + L-glutamine + H2O => ADP + 2-(Formamido)-N1-(5-phospho-D-ribosyl)acetamidine + L-glutamate + H+ + phosphate  (cytosol)
   Genes: purQ and purL and unknown gene

8. phosphoribosylaminoimidazole synthase, EC 6.3.3.1
   ATP + 2-(Formamido)-N1-(5-phospho-D-ribosyl)acetamidine => ADP + 5-amino-1-(5-phospho-D-ribosyl)imidazole + 2 H+ + phosphate  (cytosol)
   Genes: purM

9. Phosphoribosylaminoimidazole carboxylase, EC 4.1.1.21
   5-amino-1-(5-phospho-D-ribosyl)imidazole + ATP + Bicarbonate => 5-amino-1-(5-phospho-D-ribosyl)imidazole-4-carboxylate + ADP + H+ + phosphate  (cytosol)
   Genes: purE and unknown gene

10. phosphoribosylaminoimidazolesuccinocarboxamide synthase, EC 6.3.2.6
   5-amino-1-(5-phospho-D-ribosyl)imidazole-4-carboxylate + L-aspartate + ATP => (S)-2-[5-Amino-1-(5-phospho-D-ribosyl)imidazole-4-carboxamido]succinate + ADP + H+ + phosphate  (cytosol)
   Genes: purC

Genes: purB, purH, purE, purF, purD, purM, purC, purQ, purL

Subsystem: Purine synthesis